A KEGG organism pathway
Organism: Desulforamulus ferrireducens (Prokaryotes > Bacteria > Clostridia > Desulforamulus)
Derived from the reference map by orthology, which does not show that the pathway is active here.

## Reaction sequence 1
1. Phosphoenolpyruvate + D-Erythrose 4-phosphate => 2-Dehydro-3-deoxy-D-arabino-heptonate 7-phosphate. Phosphoenolpyruvate + D-Erythrose 4-phosphate + H2O <=> 2-Dehydro-3-deoxy-D-arabino-heptonate 7-phosphate + Orthophosphate (R01826, EC 2.5.1.54). Catalysed by 3-deoxy-7-phosphoheptulonate synthase: B0537_05495.
2. 2-Dehydro-3-deoxy-D-arabino-heptonate 7-phosphate => 3-Dehydroquinate. 2-Dehydro-3-deoxy-D-arabino-heptonate 7-phosphate <=> 3-Dehydroquinate + Orthophosphate (R03083, EC 4.2.3.4). Catalysed by 3-dehydroquinate synthase: B0537_04855.
3. 3-Dehydroquinate <=> 3-Dehydroshikimate. 3-Dehydroquinate <=> 3-Dehydroshikimate + H2O (R03084, EC 4.2.1.10). Catalysed by 3-dehydroquinate dehydratase II: B0537_04935.
4. 3-Dehydroshikimate <=> Shikimate. Shikimate + NADP+ <=> 3-Dehydroshikimate + NADPH + H+ (R02413, EC 1.1.1.25). Catalysed by shikimate dehydrogenase: B0537_04840.
5. Shikimate => Shikimate 3-phosphate. ATP + Shikimate <=> ADP + Shikimate 3-phosphate (R02412, EC 2.7.1.71). Catalysed by shikimate kinase: B0537_04850.
6. Shikimate 3-phosphate <=> 5-O-(1-Carboxyvinyl)-3-phosphoshikimate. Phosphoenolpyruvate + Shikimate 3-phosphate <=> Orthophosphate + 5-O-(1-Carboxyvinyl)-3-phosphoshikimate (R03460, EC 2.5.1.19). Catalysed by 3-phosphoshikimate 1-carboxyvinyltransferase: B0537_05505.
7. 5-O-(1-Carboxyvinyl)-3-phosphoshikimate => Chorismate. 5-O-(1-Carboxyvinyl)-3-phosphoshikimate <=> Chorismate + Orthophosphate (R01714, EC 4.2.3.5). Catalysed by chorismate synthase: B0537_04845.

## Reaction sequence 2
1. Chorismate => Anthranilate. Chorismate + Ammonia <=> Anthranilate + Pyruvate + H2O (R00985, EC 4.1.3.27). Catalysed by anthranilate synthase component I: B0537_11975; anthranilate synthase component II: B0537_11970. Alternatively: Chorismate + L-Glutamine <=> Anthranilate + Pyruvate + L-Glutamate (R00986, EC 4.1.3.27). Catalysed by anthranilate synthase component I: B0537_11975; anthranilate synthase component II: B0537_11970.
2. Anthranilate <=> N-(5-Phospho-D-ribosyl)anthranilate. N-(5-Phospho-D-ribosyl)anthranilate + Diphosphate <=> Anthranilate + 5-Phospho-alpha-D-ribose 1-diphosphate (R01073, EC 2.4.2.18). Catalysed by anthranilate phosphoribosyltransferase: B0537_11965.
3. N-(5-Phospho-D-ribosyl)anthranilate <=> 1-(2-Carboxyphenylamino)-1-deoxy-D-ribulose 5-phosphate (R03509, EC 5.3.1.24). Catalysed by phosphoribosylanthranilate isomerase: B0537_11955.
4. 1-(2-Carboxyphenylamino)-1-deoxy-D-ribulose 5-phosphate <=> Indoleglycerol phosphate. 1-(2-Carboxyphenylamino)-1-deoxy-D-ribulose 5-phosphate <=> Indoleglycerol phosphate + CO2 + H2O (R03508, EC 4.1.1.48). Catalysed by indole-3-glycerol phosphate synthase: B0537_11960.
5. Indoleglycerol phosphate <=> L-Tryptophan. L-Serine + Indoleglycerol phosphate <=> L-Tryptophan + D-Glyceraldehyde 3-phosphate + H2O (R02722, EC 4.2.1.20). Catalysed by tryptophan synthase alpha chain: B0537_11945; tryptophan synthase beta chain: B0537_11950, B0537_12540.

## Reaction sequence 3
1. Chorismate <=> Prephenate (R01715, EC 5.4.99.5). Catalysed by chorismate mutase: B0537_05485; chorismate mutase: B0537_05580.
2. Prephenate => Phenylpyruvate. Prephenate <=> Phenylpyruvate + H2O + CO2 (R01373, EC 4.2.1.51). Catalysed by prephenate dehydratase: B0537_04955.
3. Phenylpyruvate <=> L-Phenylalanine. L-Phenylalanine + 2-Oxoglutarate <=> Phenylpyruvate + L-Glutamate (R00694, EC 2.6.1.1, 2.6.1.9). Catalysed by aspartate aminotransferase: B0537_08090; histidinol-phosphate aminotransferase: B0537_12215; aspartate aminotransferase: B0537_05490.

## Reaction sequence 4
1. Chorismate <=> Prephenate. Reaction R01715 (B0537_05485, B0537_05580), as in step 1 of reaction sequence 3.
2. Prephenate <=> 3-(4-Hydroxyphenyl)pyruvate. Prephenate + NAD+ <=> 3-(4-Hydroxyphenyl)pyruvate + CO2 + NADH + H+ (R01728, EC 1.3.1.12). Catalysed by prephenate dehydrogenase: B0537_05500.
3. 3-(4-Hydroxyphenyl)pyruvate <=> L-Tyrosine. L-Tyrosine + 2-Oxoglutarate <=> 3-(4-Hydroxyphenyl)pyruvate + L-Glutamate (R00734, EC 2.6.1.1, 2.6.1.9). Catalysed by aspartate aminotransferase: B0537_08090; histidinol-phosphate aminotransferase: B0537_12215; aspartate aminotransferase: B0537_05490.

## Further reactions
L-Arogenate => L-Phenylalanine. L-Arogenate <=> L-Phenylalanine + H2O + CO2 (R00691, EC 4.2.1.51). Catalysed by prephenate dehydratase: B0537_04955.
Indoleglycerol phosphate <=> Indole. Indoleglycerol phosphate <=> Indole + D-Glyceraldehyde 3-phosphate (R02340, EC 4.2.1.20). Catalysed by tryptophan synthase alpha chain: B0537_11945; tryptophan synthase beta chain: B0537_11950, B0537_12540.
Indole => L-Tryptophan. L-Serine + Indole <=> L-Tryptophan + H2O (R00674, EC 4.2.1.20). Catalysed by tryptophan synthase alpha chain: B0537_11945; tryptophan synthase beta chain: B0537_11950, B0537_12540.

Name of this pathway: Phenylalanine, tyrosine and tryptophan biosynthesis - Desulforamulus ferrireducens
KEGG pathway dfg00400
Class: Metabolism > Amino acid metabolism

## Modules complete in this genome
Shikimate pathway, phosphoenolpyruvate + erythrose-4P => chorismate (M00022)
Tryptophan biosynthesis, chorismate => tryptophan (M00023)
